# Lipopolysaccharide biosynthesis - Paludisphaera borealis
KEGG pathway pbor00540
Organism: Paludisphaera borealis (Prokaryotes > Bacteria > Planctomycetota > Paludisphaera)
Projected from a reference pathway through KEGG orthologs, so not all of it need apply to this organism.
Class: Metabolism > Glycan biosynthesis and metabolism

KDO2-lipid A biosynthesis, Raetz pathway, LpxL-LpxM type (module M00060, partly present)
1. UDP-N-acetyl-alpha-D-glucosamine => UDP-3-O-(3-hydroxytetradecanoyl)-N-acetylglucosamine. (3R)-3-Hydroxytetradecanoyl-[acyl-carrier protein] + UDP-N-acetyl-alpha-D-glucosamine <=> Acyl-carrier protein + UDP-3-O-(3-hydroxytetradecanoyl)-N-acetylglucosamine (R04567, EC 2.3.1.129). Catalysed by UDP-N-acetylglucosamine acyltransferase: lpxA_1 (BSF38_01126), lpxA_2 (BSF38_05227).
2. UDP-3-O-(3-hydroxytetradecanoyl)-N-acetylglucosamine => UDP-3-O-(3-hydroxytetradecanoyl)-D-glucosamine. UDP-3-O-(3-hydroxytetradecanoyl)-N-acetylglucosamine + H2O <=> UDP-3-O-(3-hydroxytetradecanoyl)-D-glucosamine + Acetate (R04587, EC 3.5.1.108). Catalysed by UDP-3-O-[3-hydroxymyristoyl] N-acetylglucosamine deacetylase / 3-hydroxyacyl-[acyl-carrier-protein] dehydratase: BSF38_05228.
3. UDP-3-O-(3-hydroxytetradecanoyl)-D-glucosamine => UDP-2,3-bis(3-hydroxytetradecanoyl)glucosamine. UDP-3-O-(3-hydroxytetradecanoyl)-D-glucosamine + (3R)-3-Hydroxytetradecanoyl-[acyl-carrier protein] <=> UDP-2,3-bis(3-hydroxytetradecanoyl)glucosamine + Acyl-carrier protein (R04550, EC 2.3.1.191). Catalysed by UDP-3-O-[3-hydroxymyristoyl] glucosamine N-acyltransferase: lpxD_3 (BSF38_04096).
4. UDP-2,3-bis(3-hydroxytetradecanoyl)glucosamine => Lipid X. UDP-2,3-bis(3-hydroxytetradecanoyl)glucosamine + H2O <=> UMP + Lipid X (R04549, EC 3.6.1.54). Catalysed by UDP-2,3-diacylglucosamine hydrolase: lpxH_2 (BSF38_04442); UDP-2,3-diacylglucosamine hydrolase: BSF38_04097.
5. UDP-2,3-bis(3-hydroxytetradecanoyl)glucosamine + Lipid X => Lipid A disaccharide. UDP-2,3-bis(3-hydroxytetradecanoyl)glucosamine + Lipid X <=> UDP + Lipid A disaccharide (R04606, EC 2.4.1.182). Catalysed by lipid-A-disaccharide synthase: BSF38_04075.
6. Lipid A disaccharide => 2,3,2'3'-Tetrakis(3-hydroxytetradecanoyl)-D-glucosaminyl-1,6-beta-D-glucosamine 1,4'-bisphosphate. ATP + Lipid A disaccharide <=> ADP + 2,3,2'3'-Tetrakis(3-hydroxytetradecanoyl)-D-glucosaminyl-1,6-beta-D-glucosamine 1,4'-bisphosphate (R04657, EC 2.7.1.130). Catalysed by tetraacyldisaccharide 4'-kinase: lpxK (BSF38_04698).
7. 2,3,2'3'-Tetrakis(3-hydroxytetradecanoyl)-D-glucosaminyl-1,6-beta-D-glucosamine 1,4'-bisphosphate => 3-Deoxy-D-manno-octulosonyl-lipid IV(A). 2,3,2'3'-Tetrakis(3-hydroxytetradecanoyl)-D-glucosaminyl-1,6-beta-D-glucosamine 1,4'-bisphosphate + CMP-3-deoxy-D-manno-octulosonate <=> 3-Deoxy-D-manno-octulosonyl-lipid IV(A) + CMP (R04658, EC 2.4.99.12). Catalysed by 3-deoxy-D-manno-octulosonic-acid transferase: BSF38_00775.
8. 3-Deoxy-D-manno-octulosonyl-lipid IV(A) => KDO2-lipid IVA. 3-Deoxy-D-manno-octulosonyl-lipid IV(A) + CMP-3-deoxy-D-manno-octulosonate <=> KDO2-lipid IVA + CMP (R05074, EC 2.4.99.13). Catalysed by 3-deoxy-D-manno-octulosonic-acid transferase: BSF38_00775.
9. KDO2-lipid IVA => Lauroyl-KDO2-lipid IV(A). Dodecanoyl-[acyl-carrier protein] + KDO2-lipid IVA <=> Lauroyl-KDO2-lipid IV(A) + Acyl-carrier protein (R05146, EC 2.3.1.241). Catalysed by Kdo2-lipid IVA lauroyltransferase/acyltransferase: lpxL_1 (BSF38_01061).
10. Lauroyl-KDO2-lipid IV(A) => KDO2-lipid A. Reaction R05075. No gene is listed for this step.

Further reactions
- D-Arabinose 5-phosphate => 3-Deoxy-D-manno-octulosonate 8-phosphate. 3-Deoxy-D-manno-octulosonate 8-phosphate + Orthophosphate <=> Phosphoenolpyruvate + D-Arabinose 5-phosphate + H2O (R03254, EC 2.5.1.55). Catalysed by 2-dehydro-3-deoxyphosphooctonate aldolase (KDO 8-P synthase): kdsA (BSF38_05138).
- 3-Deoxy-D-manno-octulosonate 8-phosphate => 3-Deoxy-D-manno-octulosonate. 3-Deoxy-D-manno-octulosonate 8-phosphate + H2O <=> 3-Deoxy-D-manno-octulosonate + Orthophosphate (R03350, EC 3.1.3.45). Catalysed by 3-deoxy-D-manno-octulosonate 8-phosphate phosphatase (KDO 8-P phosphatase): kdsC (BSF38_02959).
- 3-Deoxy-D-manno-octulosonate => CMP-3-deoxy-D-manno-octulosonate. CTP + 3-Deoxy-D-manno-octulosonate <=> Diphosphate + CMP-3-deoxy-D-manno-octulosonate (R03351, EC 2.7.7.38). Catalysed by 3-deoxy-manno-octulosonate cytidylyltransferase (CMP-KDO synthetase): kpsU (BSF38_04620).
- Sedoheptulose 7-phosphate <=> D-glycero-beta-D-manno-Heptose 7-phosphate (R05645, EC 5.3.1.28). Catalysed by D-sedoheptulose 7-phosphate isomerase: gmhA1 (BSF38_05600), gmhA_2 (BSF38_05335).
- D-glycero-beta-D-manno-Heptose 7-phosphate => D-glycero-beta-D-manno-Heptose 1,7-bisphosphate. ATP + D-glycero-beta-D-manno-Heptose 7-phosphate <=> ADP + D-glycero-beta-D-manno-Heptose 1,7-bisphosphate (R05646, EC 2.7.1.167). Catalysed by D-beta-D-heptose 7-phosphate kinase / D-beta-D-heptose 1-phosphate adenosyltransferase: hldE (BSF38_10011).
- D-glycero-beta-D-manno-Heptose 1,7-bisphosphate => D-glycero-beta-D-manno-Heptose 1-phosphate. D-glycero-beta-D-manno-Heptose 1,7-bisphosphate + H2O <=> D-glycero-beta-D-manno-Heptose 1-phosphate + Orthophosphate (R05647, EC 3.1.3.82). Catalysed by D-glycero-D-manno-heptose 1,7-bisphosphate phosphatase: gmhB (BSF38_10023).
- D-glycero-beta-D-manno-Heptose 1-phosphate => ADP-D-glycero-beta-D-manno-heptose. ATP + D-glycero-beta-D-manno-Heptose 1-phosphate <=> Diphosphate + ADP-D-glycero-beta-D-manno-heptose (R05644, EC 2.7.7.70). Catalysed by D-beta-D-heptose 7-phosphate kinase / D-beta-D-heptose 1-phosphate adenosyltransferase: hldE.
- ADP-D-glycero-beta-D-manno-heptose <=> ADP-L-glycero-beta-D-manno-heptose (R05176, EC 5.1.3.20). Catalysed by ADP-L-glycero-D-manno-heptose 6-epimerase: hldD (BSF38_04397).
- Sedoheptulose 7-phosphate <=> D-glycero-alpha-D-manno-Heptose 7-phosphate (R09769, EC 5.3.1.28). Catalysed by D-sedoheptulose 7-phosphate isomerase: gmhA1, gmhA_2.
- D-glycero-alpha-D-manno-Heptose 1,7-bisphosphate => D-glycero-alpha-D-manno-Heptose 1-phosphate. D-glycero-alpha-D-manno-Heptose 1,7-bisphosphate + H2O <=> D-glycero-alpha-D-manno-Heptose 1-phosphate + Orthophosphate (R09771, EC 3.1.3.83). Catalysed by D-glycero-D-manno-heptose 1,7-bisphosphate phosphatase: gmhB.
- Octadecanoyl-[acyl-carrier protein] + H. pylori KDO2-lipid IVA <=> Stearoyl-KDO2-lipid IVA + Acyl-carrier protein (R12193, EC 2.3.1.-). Catalysed by Kdo2-lipid IVA lauroyltransferase/acyltransferase: lpxL_1.
- D-Arabinose 5-phosphate <=> D-Ribulose 5-phosphate (R01530, EC 5.3.1.13). Catalysed by arabinose-5-phosphate isomerase: kpsF (BSF38_02958).
- 3-Deoxy-D-manno-octulosonyl-lipid IV(A) + CMP-3-deoxy-D-manno-octulosonate <=> Di[3-deoxy-D-manno-octulosonyl]-lipid IV(A) + CMP (R06285, EC 2.4.99.13). Catalysed by 3-deoxy-D-manno-octulosonic-acid transferase: BSF38_00775.

Other genes on the map
- BSF38_04609: GT9 family glycosyltransferase [K02841; EC 2.4.99.23]
- BSF38_04699: GT9 family glycosyltransferase [K02843; EC 2.4.99.24]
- BSF38_04703: GT4 family glycosyltransferase [K02844; EC 2.4.1.-]
